Organism: Durio zibethinus
Source: MapMan bin assignment (PLAZA 5.0)

DsDNA helicase (1):
Duzib093G0377

MapMan bin: DNA damage response > interstrand crosslink (ICL) repair
Identifier: 14.8
Parent bin: DNA damage response
Child terms with annotated genes: DNA damage response > interstrand crosslink (ICL) repair > dsDNA helicase (FANCJ) (1)
